Alanine and aspartate metabolism in Pseudomonas oleovorans MOIL14HWK12
Subsystem of AGORA2 Pseudomonas oleovorans MOIL14HWK12, a genome-scale metabolic model of Pseudomonas oleovorans MOIL14HWK12, version 2.01. It holds 10 reactions and 18 genes.
Reactions are grouped by the subsystem they have in other AGORA2 strains.

1. Alanine Racemase (ALAR), EC 5.1.1.1
   L-alanine <-> D-alanine  (cytoplasm)
   Genes: g.206609.CDS.1298 or g.206609.CDS.4606

2. D-alanine--D-alanine ligase (EC 6.3.2.4) (ALAALA)
   2 D-alanine + ATP -> ADP + D-Alanyl-D-alanine + proton + hydrogenphosphate  (cytoplasm)

3. D-Amino acid dehydrogenase (DAAD), EC 1.4.99.1
   D-alanine + Flavin adenine dinucleotide oxidized + Water -> Flavin adenine dinucleotide reduced + Ammonium + Pyruvate  (cytoplasm)
   Genes: g.206609.CDS.1036

4. ala-L[c]:3-oxopropanoate aminotransferase (L_ALAOPAT), EC 2.6.1.18
   2-methyl-3-oxopropanoate + L-alanine <-> (S)-3-aminoisobutyric acid + Pyruvate  (cytoplasm)
   Genes: g.206609.CDS.3375 or g.206609.CDS.338

5. N-Acetyl-L-Aspartate Amidohydrolase (NACASPAH), EC 3.5.1.15
   N-acetyl-L-aspartate(2-) + Water -> Acetate + L-aspartate  (cytoplasm)
   Genes: g.206609.CDS.3880

6. Argininosuccinate Synthase (ARGSS), EC 6.3.4.5
   L-aspartate + ATP + L-citrulline -> AMP + N(omega)-(L-Arginino)succinate + proton + Diphosphate  (cytoplasm)
   Genes: g.206609.CDS.4234

7. Argininosuccinate Lyase (ARGSL), EC 4.3.2.1
   N(omega)-(L-Arginino)succinate <-> L-arginine + Fumarate  (cytoplasm)
   Genes: g.206609.CDS.1949

8. Asparagine Synthase (Glutamine-Hydrolysing) (ASNS1), EC 6.3.5.4
   L-aspartate + ATP + L-glutamine + Water -> AMP + L-asparagine + L-glutamate + proton + Diphosphate  (cytoplasm)
   Genes: g.206609.CDS.3706

9. Aspartate Transaminase (ASPTA), EC 2.6.1.1
   2-Oxoglutarate + L-aspartate <-> L-glutamate + Oxaloacetate  (cytoplasm)
   Genes: g.206609.CDS.266 or g.206609.CDS.4517 or g.206609.CDS.2067 or g.206609.CDS.4143 or g.206609.CDS.2858 or g.206609.CDS.2966 or g.206609.CDS.131 or g.206609.CDS.3198

10. L-aspartase (ASPT), EC 4.3.1.1
   L-aspartate -> Fumarate + Ammonium  (cytoplasm)
   Genes: g.206609.CDS.2886